Organism: Pedobacter hartonius. Proteins placed by automatic annotation (unreviewed entries).

Member: ribonucleoside-diphosphate reductase (EC 1.17.4.1). Genes: SAMN05443550_10245 (A0A1H3YKG1), SAMN05443550_10246 (A0A1H3YLU6), SAMN05443550_112122 (A0A1H4H034), SAMN05443550_112121 (A0A1H4H0Q5)
  a 2'-deoxyribonucleoside 5'-diphosphate + [thioredoxin]-disulfide + H2O = a ribonucleoside 5'-diphosphate + [thioredoxin]-dithiol [RHEA:23252]

Pathway: DNA replication (genetic information processing) in Pedobacter hartonius.
